Tetrahydrofolylpolyglutamate biosynthesis in Trichinella britovi

Class: Cofactor biosynthesis. Proteins placed by automatic annotation (unreviewed entries).

Member: tetrahydrofolate synthase (EC 6.3.2.17). Genes: FPGS (T03_2284, A0A0V1D3A5)
  (6S)-5,6,7,8-tetrahydrofolyl-(gamma-L-Glu)(n) + L-glutamate + ATP = (6S)-5,6,7,8-tetrahydrofolyl-(gamma-L-Glu)(n+1) + ADP + phosphate + H(+) [RHEA:10580]
